Organism: Brassica napus
Source: MapMan bin assignment (PLAZA 5.0)

Genes assigned to this bin (2):
- A06p40990
- C07p36860

MapMan bin: RNA processing > RNA surveillance > exosome complex > associated co-factor activities > regulatory cofactor (RST1)
Identifier: 16.4.1.2.7
Parent bin: RNA processing > RNA surveillance > exosome complex > associated co-factor activities
